# Solute transport > porins > outer membrane porin (OEP21)

Organism: Ananas comosus
Source: MapMan bin assignment (PLAZA 5.0)

Genes assigned to this bin (2):
- Aco009210
- Aco013006

Identifier: 24.4.2
Parent bin: Solute transport > porins
